A KEGG organism pathway
Organism: Mycoplasmoides fastidiosum (Prokaryotes > Bacteria > Mycoplasmatota > Mycoplasmoides)
Derived from the reference map by orthology, which does not show that the pathway is active here.

Reaction sequence 1 (genes listed for only part of it)
1. alpha-D-Glucose => alpha-D-Glucose 6-phosphate. Reaction R01786 or R02189 or R09085. No gene is listed for this step.
2. alpha-D-Glucose 6-phosphate <=> D-Fructose 6-phosphate (R13199, EC 5.3.1.9). Catalysed by glucose-6-phosphate isomerase: NPA10_00830.
3. D-Fructose 6-phosphate => D-Fructose 1,6-bisphosphate. Reaction R00756 or R05805. No gene is listed for this step.
4. D-Fructose 1,6-bisphosphate <=> Glycerone phosphate + D-Glyceraldehyde 3-phosphate (R01068, EC 4.1.2.13). Catalysed by fructose-bisphosphate aldolase, class II: fba (NPA10_02260).
5. Glycerone phosphate <=> D-Glyceraldehyde 3-phosphate. Reaction R01015. No gene is listed for this step.
6. D-Glyceraldehyde 3-phosphate <=> 3-Phospho-D-glyceroyl phosphate. D-Glyceraldehyde 3-phosphate + Orthophosphate + NAD+ <=> 3-Phospho-D-glyceroyl phosphate + NADH + H+ (R01061, EC 1.2.1.12). Catalysed by glyceraldehyde 3-phosphate dehydrogenase (phosphorylating): gap (NPA10_02770).
7. 3-Phospho-D-glyceroyl phosphate <=> 3-Phospho-D-glycerate. ATP + 3-Phospho-D-glycerate <=> ADP + 3-Phospho-D-glyceroyl phosphate (R01512, EC 2.7.2.3). Catalysed by phosphoglycerate kinase: NPA10_02775.
8. 3-Phospho-D-glycerate <=> 2-Phospho-D-glycerate. 2-Phospho-D-glycerate <=> 3-Phospho-D-glycerate (R01518, EC 5.4.2.12). Catalysed by 2,3-bisphosphoglycerate-independent phosphoglycerate mutase: gpmI (NPA10_03305).
9. 2-Phospho-D-glycerate <=> Phosphoenolpyruvate. 2-Phospho-D-glycerate <=> Phosphoenolpyruvate + H2O (R00658, EC 4.2.1.11). Catalysed by enolase 1/2/3: eno (NPA10_03255).
10. Phosphoenolpyruvate => Pyruvate. ATP + Pyruvate <=> ADP + Phosphoenolpyruvate (R00200, EC 2.7.1.40). Catalysed by pyruvate kinase: pyk (NPA10_03245).

Further reactions
  Pyruvate + Thiamin diphosphate => 2-(alpha-Hydroxyethyl)thiamine diphosphate. Pyruvate + Thiamin diphosphate <=> 2-(alpha-Hydroxyethyl)thiamine diphosphate + CO2 (R00014, EC 1.2.4.1). Catalysed by pyruvate dehydrogenase E1 component subunit alpha: NPA10_03950; pyruvate dehydrogenase E1 component subunit beta: NPA10_03945.
  2-(alpha-Hydroxyethyl)thiamine diphosphate + Enzyme N6-(lipoyl)lysine <=> [Dihydrolipoyllysine-residue acetyltransferase] S-acetyldihydrolipoyllysine + Thiamin diphosphate (R03270, EC 1.2.4.1). Catalysed by pyruvate dehydrogenase E1 component subunit alpha: NPA10_03950; pyruvate dehydrogenase E1 component subunit beta: NPA10_03945.
  Enzyme N6-(dihydrolipoyl)lysine <=> Enzyme N6-(lipoyl)lysine. Enzyme N6-(dihydrolipoyl)lysine + NAD+ <=> Enzyme N6-(lipoyl)lysine + NADH + H+ (R07618, EC 1.8.1.4). Catalysed by dihydrolipoyl dehydrogenase: lpdA (NPA10_03935).
  alpha-D-Glucose 6-phosphate <=> beta-D-Glucose 6-phosphate (R02739, EC 5.3.1.9). Catalysed by glucose-6-phosphate isomerase: NPA10_00830.
  alpha-D-Glucose 6-phosphate <=> beta-D-Fructose 6-phosphate (R02740, EC 5.3.1.9). Catalysed by glucose-6-phosphate isomerase: NPA10_00830.
  D-Glyceraldehyde 3-phosphate => 3-Phospho-D-glycerate. D-Glyceraldehyde 3-phosphate + NADP+ + H2O <=> 3-Phospho-D-glycerate + NADPH + H+ (R01058, EC 1.2.1.9). Catalysed by glyceraldehyde-3-phosphate dehydrogenase (NADP+): NPA10_00040.

Name of this pathway: Glycolysis / Gluconeogenesis - Mycoplasmoides fastidiosum
KEGG pathway mfd00010
Class: Metabolism > Carbohydrate metabolism
